Organism: Telmatocola sphagniphila. Proteins placed by automatic annotation (unreviewed entries).

Sub-pathway: iminoaspartate from L-aspartate (oxidase route)
Step 1 of 1: L-aspartate oxidase (EC 1.4.3.16). Genes: nadB (KIH39_12180, A0A8E6F0B6)
  L-aspartate + O2 = iminosuccinate + H2O2 [RHEA:25876]

Sub-pathway: nicotinate D-ribonucleotide from quinolinate
Step 1 of 1: nicotinate-nucleotide diphosphorylase (carboxylating) (EC 2.4.2.19). Genes: nadC (KIH39_25805, A0A8E6ETA6)
  nicotinate beta-D-ribonucleotide + CO2 + diphosphate = quinolinate + 5-phospho-alpha-D-ribose 1-diphosphate + 2 H(+) [RHEA:12733]

Sub-pathway: deamido-NAD(+) from nicotinate D-ribonucleotide
Step 1 of 1: nicotinate-nucleotide adenylyltransferase (EC 2.7.7.18). Genes: nadD (KIH39_10495, A0A8E6EV01)
  nicotinate beta-D-ribonucleotide + ATP + H(+) = deamido-NAD(+) + diphosphate [RHEA:22860]

Sub-pathway: NAD(+) from deamido-NAD(+) (L-Gln route)
Step 1 of 1: NAD(+) synthase (glutamine-hydrolyzing) (EC 6.3.5.1). Genes: nadE (KIH39_04980, A0A8E6BBG2)
  deamido-NAD(+) + L-glutamine + ATP + H2O = L-glutamate + AMP + diphosphate + NAD(+) + H(+) [RHEA:24384]

Not placed at a step:
Other members. Genes: nadA (KIH39_16735, A0A8E6B1T5)

Pathway: NAD(+) biosynthesis (cofactor biosynthesis) in Telmatocola sphagniphila.
